2755382.3 (emmamglass/ProbioticsAndWomensHealth): Polycyclic aromatic hydrocarbon degradation
Organism: Nocardia huaxiensis
3 reactions and 4 genes.
The model file names no subsystems; reactions are grouped by the subsystem or pathway that their identifiers have in BiGG, VMH, KEGG or MetaCyc, so a group may be only a fragment of its pathway.
Identifiers like mmc:Mmcs_1637 are KEGG genes, often of other species, which seem to stand in for this genome's matching genes.

1. rxn03921, EC 1.2.1.-
   1-Hydroxy-2-naphthaldehyde + H2O + NAD <=> NADH + 2 H+ + 1-Hydroxy-2-naphthoate  (cytosol)
   Genes: mmc:Mmcs_1637

2. 1-Hydroxy-2-Naphthoate,Nadh:Oxygen Oxidoreductase (2-Hydroxylating, Decarboxylating), EC 1.14.13.1, 1.14.13.135
   1-Hydroxy-2-naphthoate + NADH + O2 + 2 H+ => 1,2-Naphthalenediol + H2O + NAD + CO2  (cytosol)
   Genes: blas:BSY18_2684 or nod:FOH10_06270

3. rxn07608, EC 1.13.-.-
   2,3-Dihydroxy-2'-carboxybiphenyl + O2 => 2-Hydroxy-6-oxo-6-(2-carboxyphenyl)-hexa-2,4-dienoate + H+  (cytosol)
   Genes: ag:BAC75997